Histidine biosynthesis in Metallosphaera sedula DSM 5348

Genome GCA_000016605.1 (Crenarchaeota); 9 of 11 orthologous groups present.

- PrsA, Phosphoribosylpyrophosphate synthetase (COG0462; EC 2.7.6.1): Msed_1790 (ABP95945.1, 290 aa)
- HisG, ATP phosphoribosyltransferase (COG0040; EC 2.4.2.17): Msed_1943 (ABP96083.1, 285 aa)
- HisI2, Phosphoribosyl-ATP pyrophosphohydrolase (COG0140; EC 3.6.1.31): Msed_1948 (ABP96088.1, 93 aa)
- HisI1, Phosphoribosyl-AMP cyclohydrolase (COG0139; EC 3.5.4.19): Msed_1950 (ABP96090.1, 120 aa)
- HisA, Phosphoribosylformimino-5-aminoimidazole carboxamide ribonucleotide (ProFAR) isomerase (COG0106; EC 5.3.1.16): Msed_1944 (ABP96084.1, 228 aa)
- HisF, Imidazole glycerol-phosphate, synthase subunit (COG0107; EC 4.3.2.10): Msed_1946 (ABP96086.1, 251 aa)
- HisH, Imidazole glycerol-phosphate synthase, glutamine amidotransferase subunit (COG0118; EC 4.3.2.10): Msed_1949 (ABP96089.1, 195 aa)
- HisB2, Imidazole glycerol-phosphate dehydratase (COG0131; EC 4.2.1.19): Msed_1945 (ABP96085.1, 193 aa)
- HisD, Histidinol dehydrogenase (COG0141; EC 1.1.1.23): Msed_1947 (ABP96087.1, 395 aa)
Not found in this genome: HisB1/GmhB (COG0241), HIS2 (COG1387)
